Organism: Tenacibaculum gallaicum. Proteins placed by automatic annotation (unreviewed entries).

Sub-pathway: L-valine from pyruvate
Step 1 of 4: acetolactate synthase (EC 2.2.1.6). Genes: C7448_11140 (A0A3E0HFL2), C7448_11141 (A0A3E0HFL3)
  2 pyruvate + H(+) = (2S)-2-acetolactate + CO2 [RHEA:25249]
Step 2 of 4: ketol-acid reductoisomerase (NADP(+)) (EC 1.1.1.86); ketol-acid reductoisomerase [NAD(P)(+)] (EC 1.1.1.383). Genes: ilvC (C7448_11139, A0A3E0HFZ5)
  (2R)-2,3-dihydroxy-3-methylbutanoate + NADP(+) = (2S)-2-acetolactate + NADPH + H(+) [RHEA:22068]
  (2R,3R)-2,3-dihydroxy-3-methylpentanoate + NADP(+) = (S)-2-ethyl-2-hydroxy-3-oxobutanoate + NADPH + H(+) [RHEA:13493]
Step 3 of 4: dihydroxy-acid dehydratase (EC 4.2.1.9). Genes: ilvD (C7448_11142, A0A3E0HFE0)
  (2R,3R)-2,3-dihydroxy-3-methylpentanoate = (S)-3-methyl-2-oxopentanoate + H2O [RHEA:27694]
  (2R)-2,3-dihydroxy-3-methylbutanoate = 3-methyl-2-oxobutanoate + H2O [RHEA:24809]
Step 4 of 4: branched-chain-amino-acid transaminase (EC 2.6.1.42). Genes: ilvE (C7448_11143, A0A3E0HFK1)
  L-leucine + 2-oxoglutarate = 4-methyl-2-oxopentanoate + L-glutamate [RHEA:18321]
  L-isoleucine + 2-oxoglutarate = (S)-3-methyl-2-oxopentanoate + L-glutamate [RHEA:24801]
  L-valine + 2-oxoglutarate = 3-methyl-2-oxobutanoate + L-glutamate [RHEA:24813]
Step 4 of 4: branched-chain-amino-acid transaminase (EC 2.6.1.42). Genes: C7448_1022 (A0A3E0I6X3)
  L-isoleucine + 2-oxoglutarate = (S)-3-methyl-2-oxopentanoate + L-glutamate [RHEA:24801]
  L-valine + 2-oxoglutarate = 3-methyl-2-oxobutanoate + L-glutamate [RHEA:24813]
  L-leucine + 2-oxoglutarate = 4-methyl-2-oxopentanoate + L-glutamate [RHEA:18321]

Pathway: L-valine biosynthesis (amino-acid biosynthesis) in Tenacibaculum gallaicum.
